Organism: Paenalkalicoccus suaedae. Proteins placed by automatic annotation (unreviewed entries).

Sub-pathway: UDP-N-acetyl-alpha-D-glucosamine from N-acetyl-alpha-D-glucosamine 1-phosphate
Step 1 of 1: UDP-N-acetylglucosamine diphosphorylase (EC 2.7.7.23); glucosamine-1-phosphate N-acetyltransferase (EC 2.3.1.157). Genes: glmU (FLK61_22790, A0A859F9V8)
  N-acetyl-alpha-D-glucosamine 1-phosphate + UTP + H(+) = UDP-N-acetyl-alpha-D-glucosamine + diphosphate [RHEA:13509]
  alpha-D-glucosamine 1-phosphate + acetyl-CoA = N-acetyl-alpha-D-glucosamine 1-phosphate + CoA + H(+) [RHEA:13725]

Pathway: UDP-N-acetyl-alpha-D-glucosamine biosynthesis (nucleotide-sugar biosynthesis) in Paenalkalicoccus suaedae.
